One subsystem of EMBL GEMs Lactobacillus tucceti DSM 20183, a genome-scale metabolic model of Lactobacillus tucceti DSM 20183: 4 reactions and 2 genes.
The model file names no subsystems; reactions are grouped by the subsystem or pathway that their identifiers have in BiGG, VMH, KEGG or MetaCyc, so a group may be only a fragment of its pathway.

- NAD+ + R R 2 3 Butanediol <-> H+ + NADH + R Acetoin in the cytosol. R R  butanediol dehydrogenase (EC 1.1.1.4), encoded by WP_057766264.1.
- ATP + Butyrate (n-C4:0) -> ADP + Butanoyl phosphate in the cytosol. Butyrate kinase (EC 2.7.2.7), no gene assigned.
- Butanoyl-CoA + Phosphate <-> CoA + Butanoyl phosphate in the cytosol. Phosphate butyryltransferase (EC 2.3.1.19), encoded by WP_057766991.1.
- CO2 + H2O <-> H+ + Bicarbonate in the cytosol. HCO3 equilibration reaction (EC 4.2.1.1), spontaneous (no gene).

Subsystem: Butanoate metabolism